Protein lipoylation via endogenous pathway in Arachis hypogaea

Class: Protein modification. Proteins placed by automatic annotation (unreviewed entries).

Sub-pathway: protein N(6)-(lipoyl)lysine from octanoyl-[acyl-carrier-protein]
Step 2 of 2: lipoyl synthase (EC 2.8.1.8). Genes: LIP1P (Ahy_B09g099768, A0A444XUR9), LIP1 (Ahy_B08g093562, A0A444Y6F7), LIP1P (Ahy_A09g041954, A0A445BEB8), LIP1 (Ahy_A08g039750, A0A445BX64)
  [[Fe-S] cluster scaffold protein carrying a second [4Fe-4S](2+) cluster] + N(6)-octanoyl-L-lysyl-[protein] + 2 oxidized [2Fe-2S]-[ferredoxin] + 2 S-adenosyl-L-methionine + 4 H(+) = [[Fe-S] cluster scaffold protein] + N(6)-[(R)-dihydrolipoyl]-L-lysyl-[protein] + 4 Fe(3+) + 2 hydrogen sulfide + 2 5'-deoxyadenosine + 2 L-methionine + 2 reduced [2Fe-2S]-[ferredoxin] [RHEA:16585]

Not placed at a step:
Other members. Genes: Ahy_B09g100018 (A0A444XVH0), Ahy_B02g058235 (A0A445AE75), Ahy_A10g050630 (A0A445BA03), Ahy_A09g042230 (A0A445BF73), Ahy_A06g028862 (A0A445CS04), Ahy_A02g008755 (A0A445EF36)
